Pathway: Valine, leucine and isoleucine degradation - Paenibacillus thiaminolyticus
KEGG pathway pthi00280
Organism: Paenibacillus thiaminolyticus (Prokaryotes > Bacteria > Bacilli > Paenibacillus)
The steps and any description are KEGG's general ones. This genome's genes are matched to them by orthology.
Only part of this genome's gene assignments is listed here.
Class: Metabolism > Amino acid metabolism

Leucine degradation, leucine => acetoacetate + acetyl-CoA (module M00036, partly present):
(1) L-Leucine <=> 4-Methyl-2-oxopentanoate. L-Leucine + 2-Oxoglutarate <=> 4-Methyl-2-oxopentanoate + L-Glutamate (R01090, EC 2.6.1.42). Catalysed by branched-chain amino acid aminotransferase: ilvE (NDS46_07700).
(2) 4-Methyl-2-oxopentanoate + Enzyme N6-(lipoyl)lysine => [Dihydrolipoyllysine-residue (2-methylpropanoyl)transferase] S-(3-methylbutanoyl)dihydrolipoyllysine. 4-Methyl-2-oxopentanoate + Thiamin diphosphate <=> 3-Methyl-1-hydroxybutyl-ThPP + CO2 (R07601, EC 1.2.4.4). Catalysed by 2-oxoisovalerate dehydrogenase E1 component subunit alpha: pdhA (NDS46_04970), NDS46_14935, NDS46_18280; 2-oxoisovalerate dehydrogenase E1 component subunit beta: NDS46_04975, NDS46_14930, NDS46_18275. Then: 3-Methyl-1-hydroxybutyl-ThPP + Enzyme N6-(lipoyl)lysine <=> [Dihydrolipoyllysine-residue (2-methylpropanoyl)transferase] S-(3-methylbutanoyl)dihydrolipoyllysine + Thiamin diphosphate (R07602, EC 1.2.4.4). Catalysed by 2-oxoisovalerate dehydrogenase E1 component subunit alpha: pdhA, NDS46_14935, NDS46_18280; 2-oxoisovalerate dehydrogenase E1 component subunit beta: NDS46_04975, NDS46_14930, NDS46_18275.
(3) [Dihydrolipoyllysine-residue (2-methylpropanoyl)transferase] S-(3-methylbutanoyl)dihydrolipoyllysine => 3-Methylbutanoyl-CoA + Enzyme N6-(dihydrolipoyl)lysine. 3-Methylbutanoyl-CoA + Enzyme N6-(dihydrolipoyl)lysine <=> CoA + [Dihydrolipoyllysine-residue (2-methylpropanoyl)transferase] S-(3-methylbutanoyl)dihydrolipoyllysine (R04097, EC 2.3.1.168). Catalysed by 2-oxoisovalerate dehydrogenase E2 component (dihydrolipoyl transacylase): NDS46_14925, NDS46_18270.
(4) Enzyme N6-(dihydrolipoyl)lysine => Enzyme N6-(lipoyl)lysine. Enzyme N6-(dihydrolipoyl)lysine + NAD+ <=> Enzyme N6-(lipoyl)lysine + NADH + H+ (R07618, EC 1.8.1.4). Catalysed by dihydrolipoyl dehydrogenase: lpdA (NDS46_04985), lpdA (NDS46_17020), lpdA (NDS46_18285).
(5) From the product of step 3: 3-Methylbutanoyl-CoA => 3-Methylcrotonyl-CoA. 3-Methylbutanoyl-CoA + FAD <=> 3-Methylcrotonyl-CoA + FADH2 (R04095, EC 1.3.8.7). Catalysed by acyl-CoA dehydrogenase: NDS46_03605.
(6) 3-Methylcrotonyl-CoA => 3-Methylglutaconyl-CoA. Reaction R04138.
(7) 3-Methylglutaconyl-CoA <=> (S)-3-Hydroxy-3-methylglutaryl-CoA. Reaction R02085.
(8) (S)-3-Hydroxy-3-methylglutaryl-CoA => Acetoacetate. (S)-3-Hydroxy-3-methylglutaryl-CoA <=> Acetyl-CoA + Acetoacetate (R01360, EC 4.1.3.4). Catalysed by hydroxymethylglutaryl-CoA lyase: NDS46_14905.

Further reactions:
* 3-Methyl-2-oxobutanoic acid + Thiamin diphosphate => 2-Methyl-1-hydroxypropyl-ThPP. 3-Methyl-2-oxobutanoic acid + Thiamin diphosphate <=> 2-Methyl-1-hydroxypropyl-ThPP + CO2 (R07599, EC 1.2.4.4). Catalysed by 2-oxoisovalerate dehydrogenase E1 component subunit alpha: pdhA, NDS46_14935, NDS46_18280; 2-oxoisovalerate dehydrogenase E1 component subunit beta: NDS46_04975, NDS46_14930, NDS46_18275.
* 2-Methyl-1-hydroxypropyl-ThPP + Enzyme N6-(lipoyl)lysine <=> [Dihydrolipoyllysine-residue (2-methylpropanoyl)transferase] S-(2-methylpropanoyl)dihydrolipoyllysine + Thiamin diphosphate (R07600, EC 1.2.4.4). Catalysed by 2-oxoisovalerate dehydrogenase E1 component subunit alpha: pdhA, NDS46_14935, NDS46_18280; 2-oxoisovalerate dehydrogenase E1 component subunit beta: NDS46_04975, NDS46_14930, NDS46_18275.
* (S)-3-Methyl-2-oxopentanoic acid + Thiamin diphosphate => 2-Methyl-1-hydroxybutyl-ThPP. (S)-3-Methyl-2-oxopentanoic acid + Thiamin diphosphate <=> 2-Methyl-1-hydroxybutyl-ThPP + CO2 (R07603, EC 1.2.4.4). Catalysed by 2-oxoisovalerate dehydrogenase E1 component subunit alpha: pdhA, NDS46_14935, NDS46_18280; 2-oxoisovalerate dehydrogenase E1 component subunit beta: NDS46_04975, NDS46_14930, NDS46_18275.
* Enzyme N6-(lipoyl)lysine + 2-Methyl-1-hydroxybutyl-ThPP => [Dihydrolipoyllysine-residue (2-methylpropanoyl)transferase] S-(2-methylbutanoyl)dihydrolipoyllysine + Thiamin diphosphate. 2-Methyl-1-hydroxybutyl-ThPP + Enzyme N6-(lipoyl)lysine <=> [Dihydrolipoyllysine-residue (2-methylpropanoyl)transferase] S-(2-methylbutanoyl)dihydrolipoyllysine + Thiamin diphosphate (R07604, EC 1.2.4.4). Catalysed by 2-oxoisovalerate dehydrogenase E1 component subunit alpha: pdhA, NDS46_14935, NDS46_18280; 2-oxoisovalerate dehydrogenase E1 component subunit beta: NDS46_04975, NDS46_14930, NDS46_18275.
* [Dihydrolipoyllysine-residue (2-methylpropanoyl)transferase] S-(2-methylbutanoyl)dihydrolipoyllysine => (S)-2-Methylbutanoyl-CoA + Enzyme N6-(dihydrolipoyl)lysine. (S)-2-Methylbutanoyl-CoA + Enzyme N6-(dihydrolipoyl)lysine <=> CoA + [Dihydrolipoyllysine-residue (2-methylpropanoyl)transferase] S-(2-methylbutanoyl)dihydrolipoyllysine (R03174, EC 2.3.1.168). Catalysed by 2-oxoisovalerate dehydrogenase E2 component (dihydrolipoyl transacylase): NDS46_14925, NDS46_18270.
* (S)-2-Methylbutanoyl-CoA => 2-Methylbut-2-enoyl-CoA. (S)-2-Methylbutanoyl-CoA + Acceptor <=> 2-Methylbut-2-enoyl-CoA + Reduced acceptor (R03172, EC 1.3.8.7). Catalysed by acyl-CoA dehydrogenase: NDS46_03605.
* 2-Methylbut-2-enoyl-CoA => (2S,3S)-3-Hydroxy-2-methylbutanoyl-CoA. (2S,3S)-3-Hydroxy-2-methylbutanoyl-CoA <=> 2-Methylbut-2-enoyl-CoA + H2O (R04204, EC 4.2.1.17). Catalysed by enoyl-CoA hydratase: NDS46_05035.
* 2-Methylacetoacetyl-CoA => Propanoyl-CoA + Acetyl-CoA. Propanoyl-CoA + Acetyl-CoA <=> CoA + 2-Methylacetoacetyl-CoA (R00927, EC 2.3.1.16). Catalysed by acetyl-CoA acyltransferase: NDS46_05130.
* Acetyl-CoA <=> Acetoacetyl-CoA. 2 Acetyl-CoA <=> CoA + Acetoacetyl-CoA (R00238, EC 2.3.1.16, 2.3.1.9). Catalysed by acetyl-CoA C-acetyltransferase: NDS46_06520, NDS46_13805; acetyl-CoA acyltransferase: NDS46_05130.
* [Dihydrolipoyllysine-residue (2-methylpropanoyl)transferase] S-(2-methylpropanoyl)dihydrolipoyllysine => 2-Methylpropanoyl-CoA + Enzyme N6-(dihydrolipoyl)lysine. 2-Methylpropanoyl-CoA + Enzyme N6-(dihydrolipoyl)lysine <=> CoA + [Dihydrolipoyllysine-residue (2-methylpropanoyl)transferase] S-(2-methylpropanoyl)dihydrolipoyllysine (R02662, EC 2.3.1.168). Catalysed by 2-oxoisovalerate dehydrogenase E2 component (dihydrolipoyl transacylase): NDS46_14925, NDS46_18270.
* 2-Methylpropanoyl-CoA => 2-Methylprop-2-enoyl-CoA. 2-Methylpropanoyl-CoA + Acceptor <=> 2-Methylprop-2-enoyl-CoA + Reduced acceptor (R02661, EC 1.3.8.7). Catalysed by acyl-CoA dehydrogenase: NDS46_03605.
* 2-Methylprop-2-enoyl-CoA => (S)-3-Hydroxyisobutyryl-CoA. 2-Methylprop-2-enoyl-CoA + H2O <=> (S)-3-Hydroxyisobutyryl-CoA (R04224, EC 4.2.1.17). Catalysed by enoyl-CoA hydratase: NDS46_05035.
* (S)-Methylmalonate semialdehyde => Methylmalonate. (S)-Methylmalonate semialdehyde + NAD+ + H2O <=> Methylmalonate + NADH + H+ (R03869, EC 1.2.1.3). Catalysed by aldehyde dehydrogenase (NAD+): NDS46_06965, NDS46_13855.
* 3-Methylcrotonyl-CoA <=> 3-Hydroxyisovaleryl-CoA. 3-Hydroxyisovaleryl-CoA <=> 3-Methylcrotonyl-CoA + H2O (R04137, EC 4.2.1.17). Catalysed by enoyl-CoA hydratase: NDS46_05035.
* Acetoacetate <=> Acetoacetyl-CoA. Succinyl-CoA + Acetoacetate <=> Succinate + Acetoacetyl-CoA (R00410, EC 2.8.3.5). Catalysed by 3-oxoacid CoA-transferase subunit A: NDS46_13790; 3-oxoacid CoA-transferase subunit B: NDS46_13795.
* L-Valine <=> 3-Methyl-2-oxobutanoic acid. L-Valine + 2-Oxoglutarate <=> 3-Methyl-2-oxobutanoic acid + L-Glutamate (R01214, EC 2.6.1.42). Catalysed by branched-chain amino acid aminotransferase: ilvE.
* 2-Methyl-3-oxopropanoate => Propanoyl-CoA. 2-Methyl-3-oxopropanoate + CoA + NAD+ <=> Propanoyl-CoA + CO2 + NADH + H+ (R00922, EC 1.2.1.27). Catalysed by malonate-semialdehyde dehydrogenase (acetylating) / methylmalonate-semialdehyde dehydrogenase: NDS46_04010.
* L-Isoleucine <=> (S)-3-Methyl-2-oxopentanoic acid. L-Isoleucine + 2-Oxoglutarate <=> (S)-3-Methyl-2-oxopentanoic acid + L-Glutamate (R02199, EC 2.6.1.42). Catalysed by branched-chain amino acid aminotransferase: ilvE.
